Organism: Pengzhenrongella sicca. Proteins placed by automatic annotation (unreviewed entries).

Member: glucosamine-1-phosphate N-acetyltransferase (EC 2.3.1.157); UDP-N-acetylglucosamine diphosphorylase (EC 2.7.7.23). Genes: glmU (J4E96_16530, A0A8A4ZDE9)
  alpha-D-glucosamine 1-phosphate + acetyl-CoA = N-acetyl-alpha-D-glucosamine 1-phosphate + CoA + H(+) [RHEA:13725]
  N-acetyl-alpha-D-glucosamine 1-phosphate + UTP + H(+) = UDP-N-acetyl-alpha-D-glucosamine + diphosphate [RHEA:13509]

Pathway: LPS lipid A biosynthesis (bacterial outer membrane biogenesis) in Pengzhenrongella sicca.
